KBase model GCF_000025625.1: Transport
Organism: Natrialba magadii ATCC 43099
39 reactions and 49 genes.
The model file names no subsystems; reactions are grouped by the subsystem or pathway that their identifiers have in BiGG, VMH, KEGG or MetaCyc, so a group may be only a fragment of its pathway.

1. Lead (Pb+2) ABC transporter
   H2O [cytosol] + ATP [cytosol] + Pb [cytosol] -> ADP [cytosol] + Phosphate [cytosol] + H+ [cytosol] + Pb [extracellular space]
   Genes: NMAG_RS15025 and NMAG_RS18420 and NMAG_RS01835 and NMAG_RS18125 and NMAG_RS17860 and NMAG_RS08900

2. oligopeptide-transporting ATPase, EC 3.6.3.23, 3.A.1.5.-
   H2O [cytosol] + ATP [cytosol] + L-alanylglycine [extracellular space] -> ADP [cytosol] + Phosphate [cytosol] + H+ [cytosol] + L-alanylglycine [cytosol]
   Genes: (NMAG_RS06880 and NMAG_RS11985 and NMAG_RS19460 and NMAG_RS11940 and NMAG_RS17655 and NMAG_RS02725 and NMAG_RS00850) or (NMAG_RS11945 and NMAG_RS17650 and NMAG_RS19465 and NMAG_RS06885 and NMAG_RS11980 and NMAG_RS02730 and NMAG_RS00855 and NMAG_RS19245) or NMAG_RS14470 or (NMAG_RS15455 and NMAG_RS15465 and NMAG_RS10105 and NMAG_RS00870 and NMAG_RS11960 and NMAG_RS19485 and NMAG_RS17635 and NMAG_RS17630)

3. Dipeptide transport via ABC system (ala-thr), EC 3.A.1.5.-
   H2O [cytosol] + ATP [cytosol] + ala-L-Thr-L [extracellular space] -> ADP [cytosol] + Phosphate [cytosol] + H+ [cytosol] + ala-L-Thr-L [cytosol]
   Genes: (NMAG_RS06880 and NMAG_RS11985 and NMAG_RS19460 and NMAG_RS11940 and NMAG_RS17655 and NMAG_RS02725 and NMAG_RS00850) or (NMAG_RS11945 and NMAG_RS17650 and NMAG_RS19465 and NMAG_RS06885 and NMAG_RS11980 and NMAG_RS02730 and NMAG_RS00855 and NMAG_RS19245) or NMAG_RS14470 or (NMAG_RS15455 and NMAG_RS15465 and NMAG_RS10105 and NMAG_RS00870 and NMAG_RS11960 and NMAG_RS19485 and NMAG_RS17635 and NMAG_RS17630)

4. phosphate ABC transporter permease protein
   PPi [cytosol] + H+ [cytosol] -> PPi [extracellular space] + H+ [extracellular space]
   Genes: NMAG_RS08335 and NMAG_RS08250

5. Dipeptide transport via ABC system (ala-glu), EC 3.A.1.5.-
   H2O [cytosol] + ATP [cytosol] + ala-L-glu-L [extracellular space] -> ADP [cytosol] + Phosphate [cytosol] + H+ [cytosol] + ala-L-glu-L [cytosol]
   Genes: (NMAG_RS06880 and NMAG_RS11985 and NMAG_RS19460 and NMAG_RS11940 and NMAG_RS17655 and NMAG_RS02725 and NMAG_RS00850) or (NMAG_RS11945 and NMAG_RS17650 and NMAG_RS19465 and NMAG_RS06885 and NMAG_RS11980 and NMAG_RS02730 and NMAG_RS00855 and NMAG_RS19245) or NMAG_RS14470 or (NMAG_RS15455 and NMAG_RS15465 and NMAG_RS10105 and NMAG_RS00870 and NMAG_RS11960 and NMAG_RS19485 and NMAG_RS17635 and NMAG_RS17630)

6. oligopeptide-transporting ATPase, EC 3.6.3.23, 3.A.1.5.-
   H2O [cytosol] + ATP [cytosol] + Cys-Gly [extracellular space] -> ADP [cytosol] + Phosphate [cytosol] + H+ [cytosol] + Cys-Gly [cytosol]
   Genes: (NMAG_RS06880 and NMAG_RS11985 and NMAG_RS19460 and NMAG_RS11940 and NMAG_RS17655 and NMAG_RS02725 and NMAG_RS00850) or (NMAG_RS11945 and NMAG_RS17650 and NMAG_RS19465 and NMAG_RS06885 and NMAG_RS11980 and NMAG_RS02730 and NMAG_RS00855 and NMAG_RS19245) or NMAG_RS14470 or (NMAG_RS15455 and NMAG_RS15465 and NMAG_RS10105 and NMAG_RS00870 and NMAG_RS11960 and NMAG_RS19485 and NMAG_RS17635 and NMAG_RS17630)

7. oligopeptide-transporting ATPase, EC 3.6.3.23, 3.A.1.5.-
   H2O [cytosol] + ATP [cytosol] + Gly-Met [extracellular space] -> ADP [cytosol] + Phosphate [cytosol] + H+ [cytosol] + Gly-Met [cytosol]
   Genes: (NMAG_RS06880 and NMAG_RS11985 and NMAG_RS19460 and NMAG_RS11940 and NMAG_RS17655 and NMAG_RS02725 and NMAG_RS00850) or (NMAG_RS11945 and NMAG_RS17650 and NMAG_RS19465 and NMAG_RS06885 and NMAG_RS11980 and NMAG_RS02730 and NMAG_RS00855 and NMAG_RS19245) or NMAG_RS14470 or (NMAG_RS15455 and NMAG_RS15465 and NMAG_RS10105 and NMAG_RS00870 and NMAG_RS11960 and NMAG_RS19485 and NMAG_RS17635 and NMAG_RS17630)

8. cytochrome oxidase bo3 (ubiquinol-8: 2.5 protons)
   0.5 O2 [cytosol] + 2.5 H+ [cytosol] + Ubiquinol-8 [cytosol] -> H2O [cytosol] + 2.5 H+ [extracellular space] + Ubiquinone-8 [cytosol]
   Genes: (NMAG_RS19435 and NMAG_RS19430 and NMAG_RS04950 and NMAG_RS04955) or sdhC [NMAG_RS15080]

9. oligopeptide-transporting ATPase, EC 3.6.3.23, 3.A.1.5.-
   H2O [cytosol] + ATP [cytosol] + ala-L-asp-L [extracellular space] -> ADP [cytosol] + Phosphate [cytosol] + H+ [cytosol] + ala-L-asp-L [cytosol]
   Genes: (NMAG_RS06880 and NMAG_RS11985 and NMAG_RS19460 and NMAG_RS11940 and NMAG_RS17655 and NMAG_RS02725 and NMAG_RS00850) or (NMAG_RS11945 and NMAG_RS17650 and NMAG_RS19465 and NMAG_RS06885 and NMAG_RS11980 and NMAG_RS02730 and NMAG_RS00855 and NMAG_RS19245) or NMAG_RS14470 or (NMAG_RS15455 and NMAG_RS15465 and NMAG_RS10105 and NMAG_RS00870 and NMAG_RS11960 and NMAG_RS19485 and NMAG_RS17635 and NMAG_RS17630)

10. Gly-Phe ABC transporters, EC 3.A.1.5.-
   H2O [cytosol] + ATP [cytosol] + Gly-Phe [extracellular space] -> ADP [cytosol] + Phosphate [cytosol] + H+ [cytosol] + Gly-Phe [cytosol]
   Genes: (NMAG_RS06880 and NMAG_RS11985 and NMAG_RS19460 and NMAG_RS00850 and NMAG_RS11940 and NMAG_RS02725 and NMAG_RS17655) or (NMAG_RS11945 and NMAG_RS17650 and NMAG_RS19465 and NMAG_RS06885 and NMAG_RS11980 and NMAG_RS02730 and NMAG_RS00855 and NMAG_RS19245) or NMAG_RS14470 or (NMAG_RS15455 and NMAG_RS15465 and NMAG_RS10105 and NMAG_RS00870 and NMAG_RS11960 and NMAG_RS19485 and NMAG_RS17635 and NMAG_RS17630)

11. Gly-Cys ABC transporters, EC 3.A.1.5.-
   H2O [cytosol] + ATP [cytosol] + Gly-Cys [extracellular space] -> ADP [cytosol] + Phosphate [cytosol] + H+ [cytosol] + Gly-Cys [cytosol]
   Genes: (NMAG_RS06880 and NMAG_RS11985 and NMAG_RS19460 and NMAG_RS11940 and NMAG_RS17655 and NMAG_RS02725 and NMAG_RS00850) or (NMAG_RS11945 and NMAG_RS17650 and NMAG_RS19465 and NMAG_RS06885 and NMAG_RS11980 and NMAG_RS02730 and NMAG_RS00855 and NMAG_RS19245) or NMAG_RS14470 or (NMAG_RS15455 and NMAG_RS15465 and NMAG_RS10105 and NMAG_RS00870 and NMAG_RS11960 and NMAG_RS19485 and NMAG_RS17635 and NMAG_RS17630)

12. oligopeptide-transporting ATPase, EC 3.6.3.23, 3.A.1.5.-
   H2O [cytosol] + ATP [cytosol] + Gly-Gln [extracellular space] -> ADP [cytosol] + Phosphate [cytosol] + H+ [cytosol] + Gly-Gln [cytosol]
   Genes: (NMAG_RS06880 and NMAG_RS11985 and NMAG_RS19460 and NMAG_RS00850 and NMAG_RS11940 and NMAG_RS02725 and NMAG_RS17655) or (NMAG_RS11945 and NMAG_RS17650 and NMAG_RS19465 and NMAG_RS06885 and NMAG_RS11980 and NMAG_RS02730 and NMAG_RS00855 and NMAG_RS19245) or NMAG_RS14470 or (NMAG_RS15455 and NMAG_RS15465 and NMAG_RS10105 and NMAG_RS00870 and NMAG_RS11960 and NMAG_RS19485 and NMAG_RS17635 and NMAG_RS17630)

13. ATP phosphohydrolase (vitamin B12-importing), EC 3.6.3.33
   H2O [cytosol] + ATP [cytosol] + Vitamin B12r [extracellular space] -> ADP [cytosol] + Phosphate [cytosol] + H+ [cytosol] + Vitamin B12r [cytosol]
   Genes: btuC [NMAG_RS17440] and NMAG_RS08810 and NMAG_RS17445

14. Mg2+-importing ATPase, EC 3.6.3.2, 7.2.2.m
   H2O [cytosol] + ATP [cytosol] + Mg [extracellular space] -> ADP [cytosol] + Phosphate [cytosol] + H+ [cytosol] + Mg [cytosol]

15. Inorganic phosphate transporter, EC 2.A.20.-.-
   Phosphate [cytosol] + H+ [cytosol] -> Phosphate [extracellular space] + H+ [extracellular space]
   Genes: NMAG_RS08335 and NMAG_RS08250

16. Gly-Try ABC transporters, EC 3.A.1.5.-
   H2O [cytosol] + ATP [cytosol] + Gly-Tyr [extracellular space] -> ADP [cytosol] + Phosphate [cytosol] + H+ [cytosol] + Gly-Tyr [cytosol]
   Genes: (NMAG_RS06880 and NMAG_RS11985 and NMAG_RS19460 and NMAG_RS11940 and NMAG_RS17655 and NMAG_RS02725 and NMAG_RS00850) or (NMAG_RS11945 and NMAG_RS17650 and NMAG_RS19465 and NMAG_RS06885 and NMAG_RS11980 and NMAG_RS02730 and NMAG_RS00855 and NMAG_RS19245) or NMAG_RS14470 or (NMAG_RS15455 and NMAG_RS15465 and NMAG_RS10105 and NMAG_RS00870 and NMAG_RS11960 and NMAG_RS19485 and NMAG_RS17635 and NMAG_RS17630)

17. Proton sodium antiport
   H+ [cytosol] + Na+ [extracellular space] <-> H+ [extracellular space] + Na+ [cytosol]
   Genes: (NMAG_RS05665 and NMAG_RS09470 and NMAG_RS14720) or (NMAG_RS05665 and NMAG_RS09470 and NMAG_RS14720)

18. chlorideion transport out via diffusion
   Cl- [cytosol] <-> Cl- [extracellular space]
   Genes: NMAG_RS18415

19. oligopeptide-transporting ATPase, EC 3.6.3.23, 3.A.1.5.-
   H2O [cytosol] + ATP [cytosol] + Ala-Leu [extracellular space] -> ADP [cytosol] + Phosphate [cytosol] + H+ [cytosol] + Ala-Leu [cytosol]
   Genes: (NMAG_RS06880 and NMAG_RS11985 and NMAG_RS19460 and NMAG_RS11940 and NMAG_RS17655 and NMAG_RS02725 and NMAG_RS00850) or (NMAG_RS11945 and NMAG_RS17650 and NMAG_RS19465 and NMAG_RS06885 and NMAG_RS11980 and NMAG_RS02730 and NMAG_RS00855 and NMAG_RS19245) or NMAG_RS14470 or (NMAG_RS15465 and NMAG_RS15455 and NMAG_RS10105 and NMAG_RS11960 and NMAG_RS00870 and NMAG_RS19485 and NMAG_RS17635 and NMAG_RS17630)

20. oligopeptide-transporting ATPase, EC 3.6.3.23
   H2O [cytosol] + ATP [cytosol] + gly-asp-L [extracellular space] -> ADP [cytosol] + Phosphate [cytosol] + H+ [cytosol] + gly-asp-L [cytosol]
   Genes: (NMAG_RS06880 and NMAG_RS11985 and NMAG_RS19460 and NMAG_RS00850 and NMAG_RS11940 and NMAG_RS02725 and NMAG_RS17655) or (NMAG_RS11945 and NMAG_RS17650 and NMAG_RS19465 and NMAG_RS06885 and NMAG_RS11980 and NMAG_RS02730 and NMAG_RS00855 and NMAG_RS19245) or NMAG_RS14470 or (NMAG_RS15465 and NMAG_RS15455 and NMAG_RS10105 and NMAG_RS11960 and NMAG_RS00870 and NMAG_RS19485 and NMAG_RS17635 and NMAG_RS17630)

21. Hypoxanthine ion-coupled transport
   H+ [extracellular space] + HYXN [extracellular space] <-> H+ [cytosol] + HYXN [cytosol]
   Genes: NMAG_RS05625

22. Dipeptide transport via ABC system (gly-pro-L), EC 3.A.1.5.-
   H2O [cytosol] + ATP [cytosol] + gly-pro-L [extracellular space] -> ADP [cytosol] + Phosphate [cytosol] + H+ [cytosol] + gly-pro-L [cytosol]
   Genes: (NMAG_RS06880 and NMAG_RS11985 and NMAG_RS19460 and NMAG_RS11940 and NMAG_RS17655 and NMAG_RS02725 and NMAG_RS00850) or (NMAG_RS11945 and NMAG_RS17650 and NMAG_RS19465 and NMAG_RS06885 and NMAG_RS11980 and NMAG_RS02730 and NMAG_RS00855 and NMAG_RS19245) or NMAG_RS14470 or (NMAG_RS15465 and NMAG_RS15455 and NMAG_RS10105 and NMAG_RS11960 and NMAG_RS00870 and NMAG_RS19485 and NMAG_RS17635 and NMAG_RS17630)

23. cytochrome-c oxidase (H+/e- = 2), EC 1.9.3.1
   0.5 O2 [cytosol] + 6 H+ [cytosol] + 2 Cytochrome c2+ [cytosol] <-> H2O [cytosol] + 4 H+ [extracellular space] + 2 Cytochrome c3+ [cytosol]
   Genes: NMAG_RS01235

24. Gly-Leu ABC transporters, EC 3.A.1.5.-
   H2O [cytosol] + ATP [cytosol] + Gly-Leu [extracellular space] -> ADP [cytosol] + Phosphate [cytosol] + H+ [cytosol] + Gly-Leu [cytosol]
   Genes: (NMAG_RS06880 and NMAG_RS11985 and NMAG_RS19460 and NMAG_RS11940 and NMAG_RS17655 and NMAG_RS02725 and NMAG_RS00850) or (NMAG_RS11945 and NMAG_RS17650 and NMAG_RS19465 and NMAG_RS06885 and NMAG_RS11980 and NMAG_RS02730 and NMAG_RS00855 and NMAG_RS19245) or NMAG_RS14470 or (NMAG_RS15455 and NMAG_RS15465 and NMAG_RS10105 and NMAG_RS00870 and NMAG_RS11960 and NMAG_RS19485 and NMAG_RS17635 and NMAG_RS17630)

25. Biotin ABC transporter
   H2O [cytosol] + ATP [cytosol] + BIOT [extracellular space] -> ADP [cytosol] + Phosphate [cytosol] + H+ [cytosol] + BIOT [cytosol]
   Genes: NMAG_RS04220

26. O2 transport via diffusion
   O2 [extracellular space] <-> O2 [cytosol]

27. Vitamin ABC transport
   H2O [cytosol] + ATP [cytosol] + Vitamin B12 [extracellular space] -> ADP [cytosol] + Phosphate [cytosol] + H+ [cytosol] + Vitamin B12 [cytosol]
   Genes: btuC [NMAG_RS17440] and NMAG_RS08810 and NMAG_RS17445

28. choline transport via proton symport
   H+ [extracellular space] + Choline [extracellular space] <-> H+ [cytosol] + Choline [cytosol]
   Genes: NMAG_RS18205 and NMAG_RS00350

29. Dipeptide transport via ABC system (gly-glu)
   H2O [cytosol] + ATP [cytosol] + gly-glu-L [extracellular space] -> ADP [cytosol] + Phosphate [cytosol] + H+ [cytosol] + gly-glu-L [cytosol]
   Genes: (NMAG_RS06880 and NMAG_RS11985 and NMAG_RS19460 and NMAG_RS11940 and NMAG_RS17655 and NMAG_RS02725 and NMAG_RS00850) or (NMAG_RS11945 and NMAG_RS17650 and NMAG_RS19465 and NMAG_RS06885 and NMAG_RS11980 and NMAG_RS02730 and NMAG_RS00855 and NMAG_RS19245) or NMAG_RS14470 or (NMAG_RS15455 and NMAG_RS15465 and NMAG_RS10105 and NMAG_RS11960 and NMAG_RS00870 and NMAG_RS19485 and NMAG_RS17635 and NMAG_RS17630)

30. oligopeptide-transporting ATPase, EC 3.6.3.23, 3.A.1.5.-
   H2O [cytosol] + ATP [cytosol] + Ala-Gln [extracellular space] -> ADP [cytosol] + Phosphate [cytosol] + H+ [cytosol] + Ala-Gln [cytosol]
   Genes: (NMAG_RS06880 and NMAG_RS11985 and NMAG_RS19460 and NMAG_RS11940 and NMAG_RS17655 and NMAG_RS02725 and NMAG_RS00850) or (NMAG_RS11945 and NMAG_RS17650 and NMAG_RS19465 and NMAG_RS06885 and NMAG_RS11980 and NMAG_RS02730 and NMAG_RS00855 and NMAG_RS19245) or NMAG_RS14470 or (NMAG_RS15465 and NMAG_RS15455 and NMAG_RS10105 and NMAG_RS11960 and NMAG_RS00870 and NMAG_RS19485 and NMAG_RS17635 and NMAG_RS17630)

31. Dipeptide transport via ABC system (met-ala), EC 3.A.1.5.-
   H2O [cytosol] + ATP [cytosol] + met-L-ala-L [extracellular space] -> ADP [cytosol] + Phosphate [cytosol] + H+ [cytosol] + met-L-ala-L [cytosol]
   Genes: (NMAG_RS06880 and NMAG_RS11985 and NMAG_RS19460 and NMAG_RS00850 and NMAG_RS11940 and NMAG_RS02725 and NMAG_RS17655) or (NMAG_RS11945 and NMAG_RS17650 and NMAG_RS19465 and NMAG_RS06885 and NMAG_RS11980 and NMAG_RS02730 and NMAG_RS00855 and NMAG_RS19245) or NMAG_RS14470 or (NMAG_RS15465 and NMAG_RS15455 and NMAG_RS10105 and NMAG_RS11960 and NMAG_RS00870 and NMAG_RS19485 and NMAG_RS17635 and NMAG_RS17630)

32. Dipeptide transport via ABC system (gly-asn), EC 3.A.1.5.-
   H2O [cytosol] + ATP [cytosol] + gly-asn-L [extracellular space] -> ADP [cytosol] + Phosphate [cytosol] + H+ [cytosol] + gly-asn-L [cytosol]
   Genes: (NMAG_RS06880 and NMAG_RS11985 and NMAG_RS19460 and NMAG_RS00850 and NMAG_RS11940 and NMAG_RS02725 and NMAG_RS17655) or (NMAG_RS11945 and NMAG_RS17650 and NMAG_RS19465 and NMAG_RS06885 and NMAG_RS11980 and NMAG_RS02730 and NMAG_RS00855 and NMAG_RS19245) or NMAG_RS14470 or (NMAG_RS15455 and NMAG_RS15465 and NMAG_RS10105 and NMAG_RS00870 and NMAG_RS11960 and NMAG_RS19485 and NMAG_RS17635 and NMAG_RS17630)

33. oligopeptide-transporting ATPase, EC 3.6.3.23, 3.A.1.5.-
   H2O [cytosol] + ATP [cytosol] + Ala-His [extracellular space] -> ADP [cytosol] + Phosphate [cytosol] + H+ [cytosol] + Ala-His [cytosol]
   Genes: (NMAG_RS06880 and NMAG_RS11985 and NMAG_RS19460 and NMAG_RS11940 and NMAG_RS17655 and NMAG_RS02725 and NMAG_RS00850) or (NMAG_RS11945 and NMAG_RS17650 and NMAG_RS19465 and NMAG_RS06885 and NMAG_RS11980 and NMAG_RS02730 and NMAG_RS00855 and NMAG_RS19245) or NMAG_RS14470 or (NMAG_RS15465 and NMAG_RS15455 and NMAG_RS10105 and NMAG_RS11960 and NMAG_RS00870 and NMAG_RS19485 and NMAG_RS17635 and NMAG_RS17630)

34. CO2 transporter via diffusion
   CO2 [extracellular space] <-> CO2 [cytosol]

35. Ammonia transport via diffusion
   NH3 [extracellular space] -> NH3 [cytosol]

36. sulfate transport in via proton symport, EC 2.A.53.-.-
   Sulfate [extracellular space] + H+ [extracellular space] -> Sulfate [cytosol] + H+ [cytosol]

37. cobalt transport in/out via permease (no H+)
   Co2+ [extracellular space] -> Co2+ [cytosol]

38. Copper transport via ABC system
   H2O [cytosol] + ATP [cytosol] + Cu2+ [extracellular space] -> ADP [cytosol] + Phosphate [cytosol] + Cu2+ [cytosol] + H+ [cytosol]
   Genes: NMAG_RS15025 and NMAG_RS18420 and NMAG_RS01835 and NMAG_RS18125 and NMAG_RS17860 and NMAG_RS08900

39. Copper-transporting ATPase, EC 3.6.3.-, 3.6.3.4, 3.A.3.-.-
   H2O [cytosol] + ATP [cytosol] + Cu2+ [cytosol] -> ADP [cytosol] + Phosphate [cytosol] + Cu2+ [extracellular space] + H+ [cytosol]
   Genes: NMAG_RS15025 and NMAG_RS18420 and NMAG_RS01835 and NMAG_RS18125 and NMAG_RS17860 and NMAG_RS08900